Organism: Vibrio toranzoniae. Proteins placed by automatic annotation (unreviewed entries).

Sub-pathway: prephenate from chorismate
Step 1 of 1: chorismate mutase (EC 5.4.99.5); prephenate dehydrogenase (EC 1.3.1.12). Genes: tyrA (APQ14_02335, A0A109DBB4)
  chorismate = prephenate [RHEA:13897]
  prephenate + NAD(+) = 3-(4-hydroxyphenyl)pyruvate + CO2 + NADH [RHEA:13869]
Step 1 of 1: chorismate mutase (EC 5.4.99.5); prephenate dehydratase (EC 4.2.1.51). Genes: pheA (APQ14_02375, A0A120DHD5)
  chorismate = prephenate [RHEA:13897]
  prephenate + H(+) = 3-phenylpyruvate + CO2 + H2O [RHEA:21648]

Pathway: prephenate biosynthesis (metabolic intermediate biosynthesis) in Vibrio toranzoniae.
